5-phospho-alpha-D-ribose 1-diphosphate biosynthesis in Drosophila virilis

Class: Metabolic intermediate biosynthesis. Proteins placed by automatic annotation (unreviewed entries).

Sub-pathway: 5-phospho-alpha-D-ribose 1-diphosphate from D-ribose 5-phosphate (route I)
Step 1 of 1: ribose-phosphate diphosphokinase (EC 2.7.6.1). Genes: Dvir\GJ13347 (Dvir_GJ13347, B4LHQ6)
  D-ribose 5-phosphate + ATP = 5-phospho-alpha-D-ribose 1-diphosphate + AMP + H(+) [RHEA:15609]
